L-proline biosynthesis in Hansschlegelia quercus

Class: Amino-acid biosynthesis. Proteins placed by automatic annotation (unreviewed entries).

Sub-pathway: L-glutamate 5-semialdehyde from L-glutamate
Step 1 of 2: glutamate 5-kinase (EC 2.7.2.11). Genes: proB (EYR15_03360, A0A4Q9GLM8)
  L-glutamate + ATP = L-glutamyl 5-phosphate + ADP [RHEA:14877]
Step 2 of 2: glutamate-5-semialdehyde dehydrogenase (EC 1.2.1.41). Genes: proA (EYR15_03355, A0A4Q9GTP1)
  L-glutamate 5-semialdehyde + phosphate + NADP(+) = L-glutamyl 5-phosphate + NADPH + H(+) [RHEA:19541]

Sub-pathway: L-proline from L-glutamate 5-semialdehyde
Step 1 of 1: pyrroline-5-carboxylate reductase (EC 1.5.1.2). Genes: proC (EYR15_13400, A0A4Q9GBE1)
  L-proline + NADP(+) = (S)-1-pyrroline-5-carboxylate + NADPH + 2 H(+) [RHEA:14109]
  L-proline + NAD(+) = (S)-1-pyrroline-5-carboxylate + NADH + 2 H(+) [RHEA:14105]
